# Non-homologous end-joining - Iamia sp. SCSIO 61187
KEGG pathway iam03450
Organism: Iamia sp. SCSIO 61187 (Prokaryotes > Bacteria > Actinomycetota > Iamia)
Projected from a reference pathway through KEGG orthologs, so not all of it need apply to this organism.
Class: Genetic Information Processing > Replication and repair

Nonhomologous end joining (NHEJ) eliminates DNA double-strand breaks (DSBs) by direct ligation. NHEJ involves binding of the KU heterodimer to double-stranded DNA ends, recruitment of DNA-PKcs (MRX complex in yeast), processing of ends, and recruitment of the DNA ligase IV (LIG4)-XRCC4 complex, which brings about ligation. A recent study shows that bacteria accomplish NHEJ using just two proteins (Ku and DNA ligase), whereas eukaryotes require many factors. NHEJ repairs DSBs at all stages of the cell cycle, bringing about the ligation of two DNA DSBs without the need for sequence homology, and so is error-prone.

Genes
HC251_17630: Ku protein [K10979]
HC251_07425: ATP-dependent DNA ligase [K01971; EC 6.5.1.1]
HC251_22190: hypothetical protein [K01971; EC 6.5.1.1]
HC251_22325: ATP-dependent DNA ligase [K01971; EC 6.5.1.1]
